A pathway in Pan troglodytes.

Steps of the pathway (the order is not curated; it follows the arrows of the diagram):
1. IL28A binds IL10RB:TYK2:JAK1:IFNLR1 complex
2. IL10RB:TYK2:JAK1:IFNLR1 complex => 2xSTAT1 complex
3. IL10RB:TYK2:JAK1:IFNLR1 complex -> STAT2:IRF9:STAT1 complex
4. STAT2:IRF9:STAT1 complex -> GAS
5. STAT2:IRF9:STAT1 complex -> ISRE
6. IL28B binds IL10RB:TYK2:JAK1:IFNLR1 complex
7. IFNL1 binds IL10RB:TYK2:JAK1:IFNLR1 complex

Gene products (10): IL10RB, STAT2, TYK2, IL28B, IFNL1, JAK1, STAT1, IL28A, IFNLR1, IRF9

This is the pathway: Type III interferon signaling
Pan troglodytes pathway, WikiPathways WP2113
This pathway was inferred from Homo sapiens pathway WP2113.gpml (WP2113_r137744) with a 100.0% conversion rate.
Classified as: interleukin-29 signaling pathway; interleukin-28B signaling pathway; interleukin-28A signaling pathway; Jak-Stat signaling pathway

The type III interferon group consists of three IFN-λ (lambda) genes encoding molecules called IFN-λ1, IFN-λ2 and IFN-λ3 (also called IL29, IL28A and IL28B respectively). These IFNs signal through a receptor complex consisting of IL10R2 (also called CRF2-4) and IFNLR1 (also called CRF2-12).

Proteins on this pathway have targeted assays available via the CPTAC Assay Portal.

Diagram labels: ISGF3 complex